SNARE interactions in vesicular transport - Kwoniella bestiolae
KEGG pathway kbi04130
Organism: Kwoniella bestiolae (Eukaryotes > Fungi > Basidiomycetes > Tremellomycetes)
Derived from the reference map by orthology, which does not show that the pathway is active here.
Class: Genetic Information Processing > Folding, sorting and degradation

Interactions and regulation (reference wiring, genes placed by orthology):
* I302_103479 activates I302_101974.
* I302_103479 activates the complex of I302_109147 + I302_108963.
* I302_103889 activates I302_108963.
* I302_102113/I302_100464 activates the complex of I302_106648 + I302_105980 + I302_100040.
* I302_106648 activates the complex of I302_107749 + I302_101342.

Genes:
* I302_101974 (30205057): syntaxin 1B/2/3 [K08486]
* I302_109147 (30212692): syntaxin 16 [K08489]
* I302_100040 (30207811): syntaxin 5 [K08490]
* I302_101342 (30204424): syntaxin 18 [K08492]
* I302_108963 (30212504): vesicle transport through interaction with t-SNAREs 1 [K08493]
* I302_109014 (30212555): Golgi SNAP receptor complex member 1 [K08495]
* I302_105980 (30209503): Golgi SNAP receptor complex member 2 [K08496]
* I302_107749 (30210911): protein transport protein SEC20 [K08497]
* I302_102113 (30205200): blocked early in transport 1 [K08504]
* I302_100464 (30208237): blocked early in transport 1 [K08504]
* I302_103479 (30206579): vesicle-associated membrane protein 4 [K08513]
* I302_105916 (30209439): vesicle-associated membrane protein 7 [K08515]
* I302_103889 (30206994): synaptobrevin homolog YKT6 [K08516]
* I302_106648 (30210489): vesicle transport protein SEC22 [K08517]
